# Chromatin organisation > nucleosome remodeling > SWI/SNF chromatin remodeling complexes > core modules > component ARP7

Organism: Durio zibethinus
Source: MapMan bin assignment (PLAZA 5.0)

Genes assigned to this bin (2):
- Duzib133G0445
- Duzib138G0892

Identifier: 12.4.1.1.4
Parent bin: Chromatin organisation > nucleosome remodeling > SWI/SNF chromatin remodeling complexes > core modules
